A KEGG organism pathway
Organism: Jeongeupia wiesaeckerbachi (Prokaryotes > Bacteria > Betaproteobacteria > Jeongeupia)
The steps and any description are KEGG's general ones. This genome's genes are matched to them by orthology.
Only part of this genome's gene assignments is listed here.

## Genes
  htpG (R0382_002160): molecular chaperone HtpG [K04079]

The pathway described above: Protein processing in endoplasmic reticulum - Jeongeupia wiesaeckerbachi
KEGG pathway jwk04141
Class: Genetic Information Processing > Folding, sorting and degradation
